Methylglyoxal degradation in Aspergillus coremiiformis

Class: Secondary metabolite metabolism. Proteins placed by automatic annotation (unreviewed entries).

Sub-pathway: (R)-lactate from methylglyoxal
Step 1 of 2: lactoylglutathione lyase (EC 4.4.1.5). Genes: BDV28DRAFT_132583 (A0A5N6ZAG4)
  (R)-S-lactoylglutathione = methylglyoxal + glutathione [RHEA:19069]
Step 2 of 2: hydroxyacylglutathione hydrolase (EC 3.1.2.6). Genes: BDV28DRAFT_160282 (A0A5N6YW76)
  an S-(2-hydroxyacyl)glutathione + H2O = a 2-hydroxy carboxylate + glutathione + H(+) [RHEA:21864]
